Clusters of the STRING functional association network
Organism: Nicotiana tabacum

Phosphatidylinositol-mediated signaling, and Phosphatidylinositol-4-phosphate 5-kinase, plant: LOC107762893, LOC107770942, LOC107774007, LOC107792204, LOC107794534, LOC107796318, LOC107806975, LOC107812880, LOC107813472, LOC107816304, LOC107817063, LOC107820741, LOC107826316, LOC107831790, LOC107831842
Phosphoinositide 3-kinase, accessory (PIK) domain, and Phosphatidylinositol kinase: LOC107774007, LOC107796318, LOC107817063, LOC107820741, LOC107826316, LOC107831790
Mixed, incl. PTEN, phosphatase domain, and phosphatidylinositol-4-phosphate phosphatase activity: LOC107762893, LOC107770942, LOC107792204, LOC107812880, LOC107813472
ASCH domain, and phosphatidylinositol-4-phosphate phosphatase activity: LOC107762643, LOC107773474, LOC107802393, LOC107819316, LOC107828781
Pattern recognition receptor signaling pathway, and NAF domain: LOC107783890, LOC107784517, LOC107799524, LOC107810567, LOC107824126, LOC107830435
Synthesis of PIPs at the late endosome membrane: LOC107762314, LOC107763311, LOC107764293, LOC107765460, LOC107766851, LOC107770585, LOC107771639, LOC107772492, LOC107774252, LOC107776600, LOC107777281, LOC107779193, LOC107779577, LOC107781803, LOC107787082, LOC107787697, LOC107787932, LOC107790510, LOC107794631, LOC107800725, LOC107800842, LOC107801870, LOC107803238, LOC107805034, LOC107805475, LOC107809253, LOC107811404, LOC107813422, LOC107815166, LOC107817952, LOC107818615, LOC107818830, LOC107819368, LOC107819653, LOC107821235, LOC107823115, LOC107823476, LOC107825561, LOC107828814, LOC107828848, LOC107830866
Synthesis of PIPs at the late endosome membrane: LOC107762314, LOC107763311, LOC107764293, LOC107765460, LOC107766851, LOC107771639, LOC107772492, LOC107774252, LOC107777281, LOC107779193, LOC107779577, LOC107781803, LOC107787082, LOC107787697, LOC107787932, LOC107790510, LOC107794631, LOC107800725, LOC107800842, LOC107801870, LOC107803238, LOC107805475, LOC107809253, LOC107813422, LOC107815166, LOC107817952, LOC107818830, LOC107819368, LOC107819653, LOC107821235, LOC107823115, LOC107823476, LOC107825561, LOC107828814, LOC107828848, LOC107830866
Synthesis of PIPs at the late endosome membrane: LOC107762314, LOC107763311, LOC107764293, LOC107765460, LOC107766851, LOC107771639, LOC107772492, LOC107774252, LOC107779577, LOC107787082, LOC107794631, LOC107800725, LOC107800842, LOC107801870, LOC107815166, LOC107817952, LOC107818830, LOC107821235, LOC107823115, LOC107823476, LOC107825561, LOC107828814, LOC107828848, LOC107830866
Synthesis of PIPs at the late endosome membrane: LOC107763311, LOC107764293, LOC107772492, LOC107787082, LOC107794631, LOC107800725, LOC107801870, LOC107815166, LOC107817952, LOC107818830, LOC107825561, LOC107830866
Mixed, incl. PAS complex, and phosphatidylinositol-3-phosphatase activity: LOC107763311, LOC107794631, LOC107801870, LOC107817952, LOC107818830, LOC107830866
Synthesis of PIPs at the late endosome membrane: LOC107762314, LOC107765460, LOC107766851, LOC107771639, LOC107774252, LOC107779577, LOC107800842, LOC107821235, LOC107823115, LOC107823476, LOC107828814, LOC107828848
Vacuolar protein 14 C-terminal Fig4p binding, and Polyphosphoinositide phosphatase Fig4-like: LOC107762314, LOC107766851, LOC107779577, LOC107800842, LOC107823115, LOC107823476
Myotubularin family, and Polyphosphoinositide phosphatase Fig4-like: LOC107777281, LOC107787932, LOC107803238, LOC107813422, LOC107819653
Synthesis of PIPs at the ER membrane, and Protein NPG1-like: LOC107762352, LOC107762353, LOC107762354, LOC107762743, LOC107768333, LOC107768550, LOC107771855, LOC107772413, LOC107772751, LOC107773456, LOC107773850, LOC107777701, LOC107777749, LOC107779698, LOC107783403, LOC107799473, LOC107805006, LOC107809442, LOC107809856, LOC107813319, LOC107813741, LOC107818520, LOC107819189, LOC107820525, LOC107820742, LOC107830318
Protein NPG1-like, and Synthesis of PIPs at the ER membrane: LOC107762354, LOC107762743, LOC107768333, LOC107768550, LOC107772413, LOC107772751, LOC107773850, LOC107777701, LOC107777749, LOC107779698, LOC107783403, LOC107799473, LOC107805006, LOC107809442, LOC107809856, LOC107813319, LOC107818520, LOC107819189, LOC107820742, LOC107830318
Mixed, incl. Hyccin, and Protein NPG1-like: LOC107762354, LOC107762743, LOC107768333, LOC107777749, LOC107783403, LOC107799473, LOC107805006, LOC107809442, LOC107809856, LOC107813319, LOC107818520, LOC107819189, LOC107820742, LOC107830318
Mixed, incl. Protein NPG1-like, and Hyccin: LOC107768333, LOC107777749, LOC107809856, LOC107813319, LOC107818520, LOC107819189
Mixed, incl. Protein NPG1-like, and Hyccin: LOC107768550, LOC107772413, LOC107772751, LOC107773850, LOC107777701, LOC107779698
PI4-kinase, N-terminal, and Protein NPG1-like: LOC107762352, LOC107762353, LOC107771855, LOC107773456, LOC107813741, LOC107820525
Synthesis of IP2, IP, and Ins in the cytosol, and L-ascorbic acid biosynthetic process: LOC107759316, LOC107761059, LOC107765195, LOC107767520, LOC107770516, LOC107773293, LOC107774485, LOC107779235, LOC107783384, LOC107787357, LOC107789638, LOC107791873, LOC107791846, LOC107795866, LOC107796636, LOC107797228, LOC107797479, LOC107801259, LOC107801850, LOC107805734, LOC107806546, LOC107806941, LOC107808474, LOC107811288, LOC107813777, LOC107815806, LOC107820316, LOC107821508, LOC107824234, LOC107824481, LOC107824612, LOC107825126, LOC107831188, LOC107795668, LOC107759279, GLDHase, IPS, LOC107793668
Synthesis of IP2, IP, and Ins in the cytosol, and L-ascorbic acid biosynthetic process: LOC107759316, LOC107761059, LOC107765195, LOC107767520, LOC107773293, LOC107774485, LOC107779235, LOC107783384, LOC107787357, LOC107791846, LOC107795866, LOC107796636, LOC107797228, LOC107797479, LOC107801259, LOC107801850, LOC107805734, LOC107806546, LOC107806941, LOC107808474, LOC107815806, LOC107820316, LOC107821508, LOC107824234, LOC107824481, LOC107824612, LOC107825126, LOC107831188, LOC107795668, LOC107759279, GLDHase, IPS
Inositol biosynthetic process, and Inositol 3-kinase activity: LOC107759316, LOC107761059, LOC107765195, LOC107767520, LOC107773293, LOC107779235, LOC107783384, LOC107791846, LOC107795866, LOC107796636, LOC107797228, LOC107801259, LOC107801850, LOC107805734, LOC107808474, LOC107815806, LOC107821508, LOC107824612, IPS
Inositol biosynthetic process: LOC107759316, LOC107761059, LOC107765195, LOC107767520, LOC107779235, LOC107783384, LOC107791846, LOC107795866, LOC107797228, LOC107801850, LOC107808474, LOC107815806, LOC107821508, IPS
Inositol biosynthetic process: LOC107759316, LOC107765195, LOC107767520, LOC107783384, LOC107801850, LOC107821508, IPS
Mixed, incl. Galactonolactone dehydrogenase, and GDP-L-galactose/GDP-D-glucose phosphorylase: LOC107774485, LOC107787357, LOC107806546, LOC107806941, LOC107820316, LOC107824481, LOC107825126, LOC107831188, LOC107795668, LOC107759279, GLDHase
Galactonolactone dehydrogenase, and L-galactose dehydrogenase-like: LOC107787357, LOC107806546, LOC107806941, LOC107820316, LOC107824481, GLDHase
Glycosyl hydrolases family 10, active site, and Myo-inositol oxygenase: LOC107770516, LOC107789638, LOC107791873, LOC107811288, LOC107813777, LOC107793668
Inositol trisphosphate kinase activity, and Synthesis of IPs in the ER lumen: LOC107761534, LOC107764130, LOC107764060, LOC107764911, LOC107768466, LOC107770443, LOC107771952, LOC107774418, LOC107778733, LOC107785683, LOC107785842, LOC107789213, LOC107789799, LOC107789898, LOC107799749, LOC107801145, LOC107804003, LOC107809225, LOC107813251, LOC107813668, LOC107814144, LOC107815456, LOC107815734, LOC107818321, LOC107822151, LOC107822685, LOC107830477, LOC107832535, LOC107832605
Inositol trisphosphate kinase activity, and Inositol-pentakisphosphate 2-kinase: LOC107761534, LOC107764130, LOC107764060, LOC107770443, LOC107774418, LOC107785683, LOC107789213, LOC107801145, LOC107804003, LOC107809225, LOC107813668, LOC107815456, LOC107815734, LOC107822685, LOC107830477, LOC107832605
Synthesis of IPs in the nucleus, and Histidine acid phosphatase, eukaryotic: LOC107761534, LOC107764130, LOC107764060, LOC107774418, LOC107785683, LOC107789213, LOC107801145, LOC107809225, LOC107813668, LOC107815456, LOC107822685
Synthesis of IPs in the nucleus: LOC107761534, LOC107764130, LOC107774418, LOC107789213, LOC107801145, LOC107822685
inositol-1,4-bisphosphate 1-phosphatase activity, and Inositol tetrakisphosphate phosphatase activity: LOC107768466, LOC107771952, LOC107789898, LOC107818321, LOC107822151
Ascorbate and aldarate metabolism: LOC107759348, LOC107763284, LOC107763932, LOC107764580, LOC107766889, LOC107767669, LOC107768458, LOC107768281, LOC107773610, LOC107774730, LOC107775122, LOC107776943, LOC107777254, LOC107777550, LOC107779974, LOC107780851, LOC107780962, LOC107782355, LOC107782353, LOC107783197, LOC107783195, LOC107784038, LOC107787273, LOC107791412, LOC107792162, LOC107798131, LOC107803386, LOC107807245, LOC107808172, LOC107809385, LOC107811679, LOC107814848, LOC107818762, LOC107819788, LOC107821470, LOC107824953, LOC107832494, AAO, LOC107759703, pntp805, pntp302, pntp201
Ascorbate and aldarate metabolism: LOC107763284, LOC107763932, LOC107764580, LOC107766889, LOC107767669, LOC107768458, LOC107768281, LOC107773610, LOC107775122, LOC107776943, LOC107777254, LOC107777550, LOC107779974, LOC107780851, LOC107780962, LOC107782355, LOC107782353, LOC107783197, LOC107783195, LOC107784038, LOC107787273, LOC107791412, LOC107792162, LOC107803386, LOC107807245, LOC107808172, LOC107811679, LOC107814848, LOC107818762, LOC107819788, LOC107821470, LOC107824953, AAO, LOC107759703, pntp302, pntp201
Ascorbate and aldarate metabolism: LOC107763284, LOC107763932, LOC107764580, LOC107766889, LOC107767669, LOC107768458, LOC107768281, LOC107773610, LOC107777254, LOC107777550, LOC107780851, LOC107780962, LOC107782355, LOC107782353, LOC107783197, LOC107783195, LOC107784038, LOC107787273, LOC107791412, LOC107792162, LOC107803386, LOC107807245, LOC107811679, LOC107818762, LOC107819788, LOC107821470, LOC107824953, AAO, LOC107759703, pntp201
Class I peroxidase, and L-gulonolactone oxidase, plant: LOC107763284, LOC107764580, LOC107766889, LOC107767669, LOC107768458, LOC107768281, LOC107773610, LOC107777254, LOC107777550, LOC107780851, LOC107782355, LOC107782353, LOC107783197, LOC107783195, LOC107784038, LOC107787273, LOC107792162, LOC107803386, LOC107807245, LOC107818762, LOC107821470, LOC107824953, AAO, LOC107759703, pntp201
L-gulonolactone oxidase, plant, and Class I peroxidase: LOC107763284, LOC107764580, LOC107766889, LOC107767669, LOC107768458, LOC107768281, LOC107773610, LOC107777254, LOC107777550, LOC107780851, LOC107782353, LOC107783197, LOC107783195, LOC107784038, LOC107792162, LOC107818762, LOC107821470, LOC107824953, AAO, LOC107759703
Mixed, incl. Class I peroxidase, and L-gulonolactone oxidase, plant: LOC107763284, LOC107764580, LOC107766889, LOC107767669, LOC107768458, LOC107768281, LOC107773610, LOC107777254, LOC107777550, LOC107783197, LOC107792162, LOC107818762, LOC107821470, LOC107759703
Mixed, incl. Ascorbate glutathione cycle, and Monodehydroascorbate reductase (NADH) activity: LOC107764580, LOC107768458, LOC107768281, LOC107773610, LOC107777254, LOC107792162, LOC107818762, LOC107759703
Ascorbate oxidase, first cupredoxin domain, and L-ascorbate peroxidase activity: LOC107782355, LOC107787273, LOC107803386, LOC107807245, pntp201
